S-methylmethionine cycle

Organism: Beta vulgaris
Source: Plant Reactome R-BVU-1119349; GO: S-methylmethionine cycle (GO:0033528)

Inferred computationally, by protein orthology, from the curated rice pathway; names of forms and residue numbers follow that pathway's proteins.

Parent pathway: Amino acid metabolism

Steps in order:

(1) S-methyl-L-methionine+L-homocysteine->L-methionine
Reaction: LHCYS + SMM -> L-Met
Compartment: cytosol
Catalyst: homocysteine S-methyltransferase, S-adenosylmethionine-homocysteine S-methyltransferase activity (EC 2.1.1.10)
Where:
  LHCYS = L-homocysteine
  SMM = S-methyl-L-methionine zwitterion
  L-Met = L-methionine zwitterion
  homocysteine S-methyltransferase = any of LOC104896499, LOC104894536
Follows, from another pathway: cystathionine beta-lyase (in Methionine biosynthesis II)
Followed by: step 2

(2) Methionine S-methyltransferase
Reaction: L-Met + AdoMet -> AdoHcy + SMM
Compartment: cytosol
Catalyst: LOC104896997, methionine S-methyltransferase activity (EC 2.1.1.12)
Where:
  AdoMet = S-adenosyl-L-methionine zwitterion
  AdoHcy = S-adenosyl-L-homocysteine zwitterion
Followed by: step 1

Genes (3): LOC104894536, LOC104896499, LOC104896997